Two-component system - Leptospira kmetyi
KEGG pathway lkm02020
Organism: Leptospira kmetyi (Prokaryotes > Bacteria > Spirochaetota > Leptospira)
Projected from a reference pathway through KEGG orthologs, so not all of it need apply to this organism.
Class: Environmental Information Processing > Signal transduction

Interactions and regulation (reference wiring, genes placed by orthology)
Orthophosphate is linked to EFP84_12020 [phoR] (relation type not given).
EFP84_12020 [phoR] activates EFP84_12025 [phoB1] by phosphorylation.
EFP84_12025 [phoB1] induces expression of EFP84_10420 [phoD].
Potassium cation activates EFP84_14545 [kdpD].
EFP84_14545 [kdpD] activates EFP84_14540 [kdpE] by phosphorylation.
EFP84_14540 [kdpE] induces expression of kdpA, kdpB and kdpC.
Nitrogen is linked to EFP84_01920 [ntrY] (relation type not given).
EFP84_01920 [ntrY] activates EFP84_01925 [ntrX] by phosphorylation.
EFP84_01925 [ntrX] induces expression of EFP84_11540 [nifA].
The complex of EFP84_16285 [cheA]/EFP84_01785 [cheA] + EFP84_11080 [aer] group (EFP84_11080 [aer], EFP84_03400 [mcp], EFP84_04870 [mcp], EFP84_04980 [mcp], EFP84_01780 [mcp], EFP84_02245 [mcp], EFP84_00075 [mcp], EFP84_05625 [mcp], EFP84_09325 [mcp], EFP84_10435 [mcp], EFP84_07300 [mcp], EFP84_07055 [mcp], EFP84_14420 [mcp], EFP84_15105 [mcp], EFP84_12780 [mcp], EFP84_13975 [mcp], EFP84_13980 [mcp], EFP84_13985 [mcp]) + EFP84_16280 [cheW]/EFP84_17785 [cheW]/EFP84_01775 [cheW] activates EFP84_16295 [cheY] group (EFP84_16295 [cheY], EFP84_00575 [cheY], EFP84_01795 [cheY], EFP84_01370 [cheY]) and EFP84_16290 [cheB]/EFP84_01765 [cheB] by phosphorylation.
EFP84_16290 [cheB]/EFP84_01765 [cheB] inhibits EFP84_11080 [aer] group by demethylation.
EFP84_15240 [cheR] activates EFP84_11080 [aer] group by methylation.
Oxygen is linked to EFP84_02660 [fixL] (relation type not given).

Genes
EFP84_12020: sensor histidine kinase [K07636; EC 2.7.13.3]
EFP84_12025: DNA-binding response regulator [K07658]
EFP84_10420: alkaline phosphatase family protein [K01113; EC 3.1.3.1]
EFP84_20010: phosphate ABC transporter substrate-binding protein [K02040]
EFP84_05100: PDZ domain-containing protein [K04771; EC 3.4.21.107]
EFP84_15855: PDZ domain-containing protein [K04771; EC 3.4.21.107]
EFP84_01830: hypothetical protein [K07798]
EFP84_01835: efflux RND transporter permease subunit [K07787]
EFP84_00830: flagellin [K02406]
EFP84_00840: flagellin [K02406]
EFP84_01815: flagellin [K02406]
EFP84_01840: flagellin [K02406]
whiG (EFP84_03510): RNA polymerase sigma factor WhiG [K02405]
EFP84_08110: motility protein A [K02556]
EFP84_07845: endoflagellar motor protein [K02556]
EFP84_14545: sensor histidine kinase KdpD [K07646; EC 2.7.13.3]
EFP84_14540: response regulator [K07667]
kdpA (EFP84_14560): potassium-transporting ATPase subunit KdpA [K01546]
kdpB (EFP84_14555): K(+)-transporting ATPase subunit B [K01547; EC 7.2.2.6]
kdpC (EFP84_14550): potassium-transporting ATPase subunit KdpC [K01548]
EFP84_09920: heme A synthase [K02259; EC 1.17.99.9]
dnaA (EFP84_10875): chromosomal replication initiator protein DnaA [K02313]
EFP84_04025: CoA ester lyase [K01644; EC 4.1.3.34]
EFP84_15725: DNA-binding response regulator [K07689]
csrA (EFP84_10645): carbon storage regulator [K03563]
EFP84_14120: fatty acid desaturase [K10255; EC 1.14.19.23, 1.14.19.45]
EFP84_08405: HD domain-containing protein [K00990; EC 2.7.7.59]
glnA (EFP84_04665): type I glutamate--ammonia ligase [K01915; EC 6.3.1.2]
EFP84_01920: HAMP domain-containing protein [K13598; EC 2.7.13.3]
EFP84_01925: sigma-54-dependent Fis family transcriptional regulator [K13599]
EFP84_11540: GAF domain-containing protein [K02584]
EFP84_09970: thiolase domain-containing protein [K00626; EC 2.3.1.9]
EFP84_06740: acetyl-CoA C-acetyltransferase [K00626; EC 2.3.1.9]
EFP84_14065: thiolase family protein [K00626; EC 2.3.1.9]
rpoN (EFP84_01905): RNA polymerase sigma-54 factor [K03092]
EFP84_15240: protein-glutamate O-methyltransferase CheR [K00575; EC 2.1.1.80]
EFP84_03400: methyl-accepting chemotaxis protein [K03406]
EFP84_04870: methyl-accepting chemotaxis protein [K03406]
EFP84_04980: methyl-accepting chemotaxis protein [K03406]
EFP84_01780: PAS domain-containing protein [K03406]
EFP84_02245: methyl-accepting chemotaxis protein [K03406]
EFP84_00075: methyl-accepting chemotaxis protein [K03406]
EFP84_05625: methyl-accepting chemotaxis protein [K03406]
EFP84_09325: hypothetical protein [K03406]
EFP84_10435: methyl-accepting chemotaxis protein [K03406]
EFP84_07300: methyl-accepting chemotaxis protein [K03406]
EFP84_07055: hypothetical protein [K03406]
EFP84_14420: methyl-accepting chemotaxis protein [K03406]
EFP84_15105: methyl-accepting chemotaxis protein [K03406]
EFP84_12780: methyl-accepting chemotaxis protein [K03406]
EFP84_13975: methyl-accepting chemotaxis protein [K03406]
EFP84_13980: HAMP domain-containing protein [K03406]
EFP84_13985: methyl-accepting chemotaxis protein [K03406]
EFP84_11080: PAS domain-containing protein [K03776]
EFP84_16280: purine-binding chemotaxis protein CheW [K03408]
EFP84_17785: purine-binding chemotaxis protein CheW [K03408]
EFP84_01775: purine-binding chemotaxis protein CheW [K03408]
EFP84_16285: chemotaxis protein CheA [K03407; EC 2.7.13.3]
EFP84_01785: chemotaxis protein CheA [K03407; EC 2.7.13.3]
EFP84_16295: response regulator [K03413]
EFP84_00575: response regulator [K03413]
EFP84_01795: response regulator [K03413]
EFP84_01370: response regulator [K03413]
EFP84_16290: chemotaxis response regulator protein-glutamate methylesterase [K03412; EC 3.1.1.61, 3.5.1.44]
EFP84_01765: chemotaxis response regulator protein-glutamate methylesterase [K03412; EC 3.1.1.61, 3.5.1.44]
EFP84_02660: PAS domain S-box protein [K14986; EC 2.7.13.3]
EFP84_09475: hypothetical protein [K10914]
EFP84_19135: Crp/Fnr family transcriptional regulator [K10914]
EFP84_03275: cyclic nucleotide-binding domain-containing protein [K10914]
EFP84_06065: cyclic nucleotide-binding domain-containing protein [K10914]
EFP84_14960: cyclic nucleotide-binding domain-containing protein [K10914]
EFP84_19560: cyclic nucleotide-binding domain-containing protein [K10914]
ccoN (EFP84_02760): cytochrome-c oxidase, cbb3-type subunit I [K00404; EC 7.1.1.9]
EFP84_02765: cbb3-type cytochrome c oxidase subunit II [K00405]
EFP84_02775: cytochrome C [K00406]
EFP84_13515: TolC family protein [K12340]
EFP84_19545: low molecular weight phosphotyrosine protein phosphatase [K25307; EC 3.1.3.48]
EFP84_18085: UDP-N-acetylglucosamine 2-epimerase (non-hydrolyzing) [K01791; EC 5.1.3.14]
EFP84_02280: glycosyl hydrolase family 5 [K01179; EC 3.2.1.4]
EFP84_06830: hybrid sensor histidine kinase/response regulator [K20974; EC 2.7.13.3]
